# Hematopoietic cell lineage - Phyllostomus hastatus (greater spear-nosed bat)
KEGG pathway phas04640
Organism: Phyllostomus hastatus (greater spear-nosed bat) (Eukaryotes > Animals > Mammals > Chiroptera)
Derived from the reference map by orthology, which does not show that the pathway is active here.
Class: Organismal Systems > Immune system

Blood-cell development progresses from a hematopoietic stem cell (HSC), which can undergo either self-renewal or differentiation into a multilineage committed progenitor cell: a common lymphoid progenitor (CLP) or a common myeloid progenitor (CMP). A CLP gives rise to the lymphoid lineage of white blood cells or leukocytes-the natural killer (NK) cells and the T and B lymphocytes. A CMP gives rise to the myeloid lineage, which comprises the rest of the leukocytes, the erythrocytes (red blood cells), and the megakaryocytes that produce platelets important in blood clotting. Cells undergoing these differentiation process express a stage- and lineage-specific set of surface markers. Therefore cellular stages are identified by the specific expression patterns of these genes.

## Genes
  DNTT (123828914): DNA nucleotidylexotransferase [K00977; EC 2.7.7.31]
  CD38 (123815823): ADP-ribosyl cyclase/cyclic ADP-ribose hydrolase 1 [K01242; EC 3.2.2.6, 2.4.99.20]
  MME (123827041): neprilysin [K01389; EC 3.4.24.11]
  TNF (123810433): tumor necrosis factor isoform X1 [K03156]
  CD55 (123817876): decay accelerating factor [K04006]
  CD59 (123810219): CD59 antigen [K04008]
  CR1 (123826717): LOW QUALITY PROTEIN: complement receptor type 1 [K04011]
  123813408: complement receptor type 2 [K04012]
  CR2 (123817877): complement receptor type 2 isoform X1 [K04012]
  IL1A (123811865): interleukin-1 alpha [K04383]
  IL1R1 (123811594): interleukin-1 receptor type 1 isoform X1 [K04386]
  IL1R2 (123811723): interleukin-1 receptor type 2 isoform X1 [K04387]
  CD14 (123813215): monocyte differentiation antigen CD14 [K04391]
  IL1B (123811854): interleukin-1 beta [K04519]
  IL3RA (123830027): interleukin-3 receptor subunit alpha isoform X1 [K04737]
  IL6R (123804359): interleukin-6 receptor subunit alpha [K05055]
  GALT (123819993): galactose-1-phosphate uridylyltransferase isoform X1 [K05056]
  CSF3R (123831933): granulocyte colony-stimulating factor receptor [K05061]
  CSF2RA (123830036): granulocyte-macrophage colony-stimulating factor receptor subunit alpha [K05066]
  IL5RA (123830640): interleukin-5 receptor subunit alpha isoform X1 [K05067]
  IL2RA (123831329): interleukin-2 receptor subunit alpha isoform X1 [K05068]
  123825528: interleukin-4 receptor subunit alpha-like [K05071]
  123825621: interleukin-4 receptor subunit alpha-like [K05071]
  IL7R (123824890): interleukin-7 receptor subunit alpha [K05072]
  IL9R (123825646): interleukin-9 receptor isoform X1 [K05073]
  EPOR (123828310): erythropoietin receptor [K05079]
  CSF1R (123813249): macrophage colony-stimulating factor 1 receptor isoform X1 [K05090; EC 2.7.10.1]
  KIT (123815790): mast/stem cell growth factor receptor Kit isoform X1 [K05091; EC 2.7.10.1]
  FLT3 (123822727): receptor-type tyrosine-protein kinase FLT3 [K05092; EC 2.7.10.1]
  IL6 (123811876): interleukin-6 isoform X1 [K05405]
  IL11 (123813398): interleukin-11 [K05417]
  CSF3 (123817183): granulocyte colony-stimulating factor [K05423]
  CSF2 (123811909): granulocyte-macrophage colony-stimulating factor [K05427]
  IL5 (123812946): interleukin-5 [K05428]
  IL4 (123812938): interleukin-4 [K05430]
  IL7 (123825829): interleukin-7 [K05431]
  EPO (123806463): erythropoietin [K05437]
  CSF1 (123804682): macrophage colony-stimulating factor 1 isoform X1 [K05453]
  FLT3LG (123830294): fms-related tyrosine kinase 3 ligand isoform X1 [K05454]
  KITLG (123813523): kit ligand isoform X1 [K05461]
  CD44 (123810002): CD44 antigen [K06256]
  CD36 (123811382): platelet glycoprotein 4 [K06259]
  GP5 (123827472): platelet glycoprotein V [K06260]
  GP1BA (123809460): platelet glycoprotein Ib alpha chain [K06261]
  GP1BB (123806590): platelet glycoprotein Ib beta chain [K06262]
  GP9 (123826118): platelet glycoprotein IX [K06263]
  123819178: T-cell surface glycoprotein CD1 [K06448]
  CD1E (123820643): T-cell surface glycoprotein CD1e, membrane-associated [K06448]
  123820644: T-cell surface glycoprotein CD1 [K06448]
  123824464: T-cell surface glycoprotein CD1 [K06448]
  123824468: T-cell surface glycoprotein CD1 [K06448]
  123824471: T-cell surface glycoprotein CD1 [K06448]
  123825242: T-cell surface glycoprotein CD1 [K06448]
  123825248: T-cell surface glycoprotein CD1 [K06448]
  123829354: T-cell surface glycoprotein CD1 [K06448]
  CD2 (123804727): T-cell surface glycoprotein CD2 [K06449]
  CD3D (123819998): T-cell surface glycoprotein CD3 delta chain isoform X1 [K06450]
  CD3E (123818673): T-cell surface glycoprotein CD3 epsilon chain [K06451]
  CD3G (123818852): T-cell surface glycoprotein CD3 gamma chain [K06452]
  CD4 (123810628): T-cell surface glycoprotein CD4 [K06454]
  CD5 (123829449): T-cell surface glycoprotein CD5 [K06455]
  CD8A (123812205): T-cell surface glycoprotein CD8 alpha chain [K06458]
  CD8B (123811731): T-cell surface glycoprotein CD8 beta chain isoform X1 [K06459]
  CD9 (123810708): CD9 antigen [K06460]
  ITGAM (123825513): integrin alpha-M isoform X1 [K06461]
  CD19 (123825555): B-lymphocyte antigen CD19 isoform X1 [K06465]
  MS4A1 (123829613): B-lymphocyte antigen CD20 [K06466]
  CD22 (123823797): B-cell receptor CD22 isoform X1 [K06467]
  FCER2 (123809207): low affinity immunoglobulin epsilon Fc receptor [K06468]
  123830237: myeloid cell surface antigen CD33-like isoform X1 [K06473]
  123830262: sialic acid-binding Ig-like lectin 14 isoform X1 [K06473]
  CD34 (123818407): CD34 antigen [K06474]
  CD37 (123830282): CD37 antigen [K06475]
  ITGA2B (123817155): integrin alpha-IIb [K06476]
  ITGA1 (123819526): integrin alpha-1 [K06480]
  ITGA2 (123819523): integrin alpha-2 [K06481]
  ITGA3 (123816998): integrin alpha-3 [K06482]
  ITGA4 (123820586): integrin alpha-4 [K06483]
  ITGA5 (123812834): integrin alpha-5 [K06484]
  ITGA6 (123824106): integrin alpha-6 isoform X1 [K06485]
  ITGB3 (123817163): integrin beta-3 [K06493]
  FCGR1A (123804515): high affinity immunoglobulin gamma Fc receptor I isoform X1 [K06498]
  TFRC (123826990): transferrin receptor [K06503]
  GYPA (123813924): glycophorin A [K06575]
  123810280: LOW QUALITY PROTEIN: DLA class II histocompatibility antigen, DR-1 beta chain [K06752]
  123810358: HLA class II histocompatibility antigen, DR alpha chain [K06752]
  123815923: LOW QUALITY PROTEIN: HLA class II histocompatibility antigen, DQ beta 1 chain-like [K06752]
  123816020: HLA class II histocompatibility antigen, DM alpha chain isoform X1 [K06752]
  123816129: LOW QUALITY PROTEIN: HLA class II histocompatibility antigen, DP beta 1 chain-like [K06752]
  123816250: HLA class II histocompatibility antigen, DM beta chain [K06752]
  123816448: LOW QUALITY PROTEIN: HLA class II histocompatibility antigen, DQ alpha 2 chain-like [K06752]
  THPO (123827187): thrombopoietin isoform X1 [K06854]
  ANPEP (123809610): aminopeptidase N [K11140; EC 3.4.11.2]
